Organism: Cedecea davisae DSM 4568
Category: Metabolite Pathway / Metabolic
Propagated by homology from SMP0000942

Summary:
The sulfur metabolism pathway starts in three possible ways. The first is the uptake of sulfate through an active transport reaction via a sulfate transport system containing an ATP-binding protein which hydrolyses ATP. Sulfate is converted by the sulfate adenylyltransferase enzymatic complex to adenosine phosphosulfate through the addition of adenine from a molecule of ATP, along with one phosphate group. Adenosine phosphosulfate is further converted to phoaphoadenosine phosphosulfate through an ATP hydrolysis and dehydrogenation reaction by the adenylyl-sulfate kinase. Phoaphoadenosine phosphosulfate is finally dehydrogenated and converted to sulfite by phosphoadenosine phosphosulfate reductase. This reaction requires magnesium, and adenosine 3',5'-diphosphate is the bi-product. A thioredoxin is also oxidized. Sulfite can also be produced from the dehydrogenation of cyanide along with the conversion of thiosulfate to thiocyanate by the thiosulfate sulfurtransferase enzymatic complex. Sulfite next undergoes a series of reactions that lead to the production of pyruvic acid, which is a precursor for pathways such as gluconeogenesis. The first reaction in this series is the conversion of sulfite to hydrogen sulfide through hygrogenation and the deoxygenation of sulfite to form a water molecule. The reaction is catalyzed by the sulfite reductase [NADPH] flavoprotein alpha and beta components. Siroheme, 4Fe-4S, flavin mononucleotide, and FAD function as cofactors or prosthetic groups. Hydrogen sulfide next undergoes dehydrogenation in a reversible reaction to form L-Cysteine and acetic acid, via the cysteine synthase complex and the coenzyme pyridoxal 5'-phosphate. L-Cysteine is dehydrogenated and converted to 2-aminoacrylic acid (a bronsted acid) and hydrogen sulfide(which may be reused) by a larger enzymatic complex composed of cysteine synthase A/B, protein malY, cystathionine-β-lyase, and tryptophanase, along with the coenzyme pyridoxal 5'-phosphate. 2-aminoacrylic acid isomerizes to 2-iminopropanoate, which along with a water molecule and a hydrogen ion is lastly converted to pyruvic acid and ammonium in a spontaneous fashion. The second possible initial starting point for sulfur metabolism is the import of taurine(an alternate sulfur source) into the cytoplasm via the taurine ABC transporter complex. Taurine, oxoglutaric acid, and oxygen are converted to sulfite by the alpha-ketoglutarate-dependent taurine dioxygenase. Carbon dioxide, succinic acid, and aminoacetaldehyde are bi-products of this reaction. Sulfite next enters pyruvic acid synthesis as already described. The third variant of sulfur metabolism starts with the import of an alkyl sulfate, in this case 1-butanesulfonate, into the cytoplasm via an aliphatic sulfonate ABC transporter complex which hydrolyses ATP. 1-butanesulfonate is dehydrogenated and along with oxygen is converted to sulfite and betaine aldehyde by the FMNH2-dependent alkanesulfonate monooxygenase enzyme. Water and flavin mononucleotide(which is used in a subsequent reaction as a prosthetic group) are also produced. Sulfite is next converted to pyruvic acid by the process already described.

Proteins:
Reductase; Selenocysteine-specific elongation factor; Adenylyl-sulfate kinase; Thiosulfate sulfurtransferase glpE; Sulfurtransferase; Cystathionine gamma-synthase; Cysteine synthase; Phosphonate C-P lyase system protein PhnH; 3'(2'),5'-bisphosphate nucleotidase cysQ; Sulfate transport system permease protein cysT; Spermidine/putrescine import ATP-binding protein PotA; Putative aliphatic sulfonates transport permease protein ssuC; Pyruvate dehydrogenase

Genes in the diagram:
cysH, HMPREF0201_03293, HMPREF0201_03299

Compounds and other labels in the diagram:
2-Aminoacrylic acid; 2-iminopropanoate; Acetic acid; Adenosine 3',5'-diphosphate; Adenosine diphosphate; Adenosine phosphosulfate; Adenosine triphosphate; Aminoacetaldehyde; Ammonium; Carbon dioxide; Cyanide;  ethanesulfonate; Flavin Mononucleotide; FMNH2; Hydrogen Ion; Hydrogen sulfide; L-Cysteine; Magnesium; NADP; NADPH; O-Acetylserine; oxidized thioredoxin ; Oxoglutaric acid; Oxygen; Phosphate; Phosphoadenosine phosphosulfate; Protein; Pyridoxal 5'-phosphate; Pyrophosphate; Pyruvic acid; reduced thioredoxin; Succinic acid; Sulfate; Sulfite; Taurine; Thiocyanate; Thiosulfate; Water; Betaine aldehyde

Reactions among these elements:
1. 2-Aminoacrylic acid => 2-iminopropanoate
2. 2-iminopropanoate + Water + Hydrogen Ion => Ammonium + Pyruvic acid
3. O-Acetylserine + Hydrogen sulfide => Hydrogen Ion + Acetic acid + L-Cysteine; catalyst: cysteine synthase
4. O-Acetylserine => Hydrogen Ion + Acetic acid + L-Cysteine; catalyst: cysteine synthase
5. Adenosine triphosphate + Adenosine phosphosulfate => Adenosine diphosphate + Phosphoadenosine phosphosulfate; catalyst: Adenylyl-sulfate kinase

Pathway: Sulfur Metabolism (Ethanesulfonate) (SMP0424394)